# Phosphotransferase system (PTS) - Alcanivorax sp. ALC70
KEGG pathway alca02060
Organism: Alcanivorax sp. ALC70 (Prokaryotes > Bacteria > other Gammaproteobacteria > Alcanivorax)
The steps and any description are KEGG's general ones. This genome's genes are matched to them by orthology.
Class: Environmental Information Processing > Membrane transport

The phosphoenolpyruvate (PEP)-dependent phosphotransferase system (PTS) is a major mechanism used by bacteria for uptake of carbohydrates, particularly hexoses, hexitols, and disaccharides, where the source of energy is from PEP. The PTS consists of two general components, enzyme I (EI) and histidine phosphocarrier protein (HPr), and of membrane-bound sugar specific permeases (enzymes II). Each enzyme II (EII) complex consists of one or two hydrophobic integral membrane domains (domains C and D) and two hydrophilic domains (domains A and B). EII complexes may exist as distinct proteins or as a single multidomain protein. The PTS catalyzes the uptake of carbohydrates and their conversion into their respective phosphoesters during transport. There are four successive phosphoryl transfers in the PTS. Initial autophosphorylation of EI, using PEP as a substrate, is followed by transfer of the phosphoryl group from EI to HPr. EIIA catalyzes the self-phosphoryl transfer from HPr after which the phosphoryl group is transferred to histidine or cysteine residues of EIIB. The sugar is transported through the membrane-bound EIIC and is phosphorylated by the appropriate sugar-specific EIIB.

## Interactions and regulation (reference wiring, genes placed by orthology)
Nitrogen is linked to ptsN (relation type not given).

## Genes
ptsH (ASALC70_01219): Phosphocarrier protein HPr [K02784]
ptsI (ASALC70_02822): Phosphoenolpyruvate-protein phosphotransferase [K08484; EC 2.7.3.9]
ptsN (ASALC70_01217): Nitrogen regulatory protein [K02806; EC 2.7.1.-]
